A KEGG organism pathway
Organism: Vollenhovia emeryi (Eukaryotes > Animals > Insects > Hymenoptera)
Projected from a reference pathway through KEGG orthologs, so not all of it need apply to this organism.

Interactions and regulation (reference wiring, genes placed by orthology)
* Key: -> activation, -| inhibition, => induced expression, =| repressed expression, --- binding, -+- dissociation, ..> indirect effect, -/- lost interaction, ... state change.
* nSyb -> 105565439 [STX1A]/105569694 [STX1A]
* 105568478 [VAMP4] -> 105565439 [STX1A]/105569694 [STX1A]
* 105568478 [VAMP4] -> the complex of Syx16 + Vti1a/Vti1b
* Ykt6 -> the complex of Vti1a/Vti1b + Syx8 + Syx7
* Bet1 -> the complex of Sec22 + Membrin + Syx5
* Sec22 -> the complex of Sec20 + 105555846 [USE1] group (105555846 [USE1], 105556073 [USE1], 105557849 [USE1], 105568702 [USE1]) + Syx18

Genes
* 105565439: syntaxin-1A isoform X1 [K04560]
* 105569694: syntaxin-1A-like isoform X1 [K04560]
* Syx7 (105558922): syntaxin-7 [K08488]
* Syx16 (105561309): syntaxin-16 isoform X1 [K08489]
* Syx5 (105559857): syntaxin-5 [K08490]
* Syx17 (105558694): syntaxin-17 [K08491]
* Syx18 (105561412): syntaxin-18 isoform X1 [K08492]
* Vti1a (105559228): vesicle transport through interaction with t-SNAREs homolog 1A [K08493]
* Vti1b (105565238): vesicle transport through interaction with t-SNAREs homolog 1B-like [K08493]
* Gos28 (105560775): Golgi SNAP receptor complex member 1 isoform X1 [K08495]
* Membrin (105566290): Golgi SNAP receptor complex member 2 [K08496]
* Sec20 (105567594): vesicle transport protein SEC20 [K08497]
* Syx8 (105559948): syntaxin-8 [K08501]
* Bet1 (105559779): BET1 homolog [K08504]
* 105555846: vesicle transport protein USE1-like [K08507]
* 105556073: vesicle transport protein USE1-like [K08507]
* 105557849: vesicle transport protein USE1-like [K08507]
* 105568702: uncharacterized protein LOC105568702 isoform X1 [K08507]
* Snap29 (105561916): synaptosomal-associated protein 29 [K08509]
* 105568478: synaptobrevin homolog 2-like isoform X1 [K08513]
* Vamp7 (105562192): vesicle-associated membrane protein 7 [K08515]
* Ykt6 (105561502): synaptobrevin homolog YKT6 [K08516]
* Sec22 (105557450): vesicle-trafficking protein SEC22b isoform X1 [K08517]
* nSyb (105558158): vesicle-associated membrane protein 2 isoform X1 [K13504]

Name of this pathway: SNARE interactions in vesicular transport - Vollenhovia emeryi
KEGG pathway vem04130
Class: Genetic Information Processing > Folding, sorting and degradation
